Pentose phosphate pathway in Flavonifractor plautii ERR1022406
Subsystem of AGORA2 Flavonifractor plautii ERR1022406, a genome-scale metabolic model of Flavonifractor plautii ERR1022406, version 2.01. It holds 13 reactions and 15 genes.

1. Deoxyribokinase, EC 2.7.1.15
   ATP + 2-deoxy-D-ribose => 2-deoxy-D-ribose 5-phosphate(2-) + ADP + H+  (cytosol)
   Genes: ERR1022406.contigs.RAST.CDS.1964

2. 2-Deoxy-D-ribose-5-phosphate acetaldehyde-lyase, EC 4.1.2.4
   2-deoxy-D-ribose 5-phosphate(2-) <=> Acetaldehyde + Glyceraldehyde 3-phosphate  (cytosol)
   Genes: ERR1022406.contigs.RAST.CDS.4354

3. 2-dehydro-3-deoxy-D-gluconate-6-phosphate, EC 4.1.2.14
   2-Dehydro-3-deoxy-D-gluconate 6-phosphate <=> Glyceraldehyde 3-phosphate + Pyruvate  (cytosol)
   Genes: (ERR1022406.contigs.RAST.CDS.2703 or ERR1022406.contigs.RAST.CDS.2927) and (ERR1022406.contigs.RAST.CDS.2927 or ERR1022406.contigs.RAST.CDS.2703)

4. Transketolase, EC 2.2.1.1
   alpha-D-Ribose 5-phosphate + D-xylulose 5-phosphate(2-) <=> Glyceraldehyde 3-phosphate + Sedoheptulose 7-phosphate  (cytosol)
   Genes: ERR1022406.contigs.RAST.CDS.1536 or ERR1022406.contigs.RAST.CDS.1537

5. Transketolase, EC 2.2.1.1
   D-Erythrose 4-phosphate + D-xylulose 5-phosphate(2-) <=> D-Fructose 6-phosphate + Glyceraldehyde 3-phosphate  (cytosol)
   Genes: ERR1022406.contigs.RAST.CDS.1536 or ERR1022406.contigs.RAST.CDS.1537

6. ATPSedoheptulose 7-phosphate 1-phosphotransferase, EC 2.7.1.11
   ATP + Sedoheptulose 7-phosphate => ADP + H+ + Sedoheptulose 1,7-bisphosphate  (cytosol)
   Genes: ERR1022406.contigs.RAST.CDS.3968 or ERR1022406.contigs.RAST.CDS.3966

7. Sedoheptulose 1,7-bisphosphate D-glyceraldehyde-3-phosphate-lyase, EC 4.1.2.13
   Sedoheptulose 1,7-bisphosphate <=> Dihydroxyacetone phosphate + D-Erythrose 4-phosphate  (cytosol)
   Genes: ERR1022406.contigs.RAST.CDS.180 or ERR1022406.contigs.RAST.CDS.3969

8. Ribokinase, EC 2.7.1.15
   ATP + D-ribose => ADP + H+ + alpha-D-Ribose 5-phosphate  (cytosol)
   Genes: ERR1022406.contigs.RAST.CDS.1964

9. Phosphoribosylpyrophosphate Synthetase, EC 2.7.6.1
   ATP + alpha-D-Ribose 5-phosphate <=> AMP + H+ + 5-Phospho-alpha-D-ribose 1-diphosphate  (cytosol)
   Genes: ERR1022406.contigs.RAST.CDS.3411

10. Ribose-5-Phosphate Isomerase, EC 5.3.1.6
   alpha-D-Ribose 5-phosphate <=> D-ribulose 5-phosphate(2-)  (cytosol)
   Genes: ERR1022406.contigs.RAST.CDS.3286

11. Ribulose 5-Phosphate 3-Epimerase, EC 5.1.3.1
   D-ribulose 5-phosphate(2-) <=> D-xylulose 5-phosphate(2-)  (cytosol)
   Genes: ERR1022406.contigs.RAST.CDS.3243

12. D-Xylulose 5-phosphate D-glyceraldehyde-3-phosphate-lyase, EC 4.1.2.22
   phosphate + D-xylulose 5-phosphate(2-) => Acetyl phosphate + Glyceraldehyde 3-phosphate + H2O  (cytosol)
   Genes: ERR1022406.contigs.RAST.CDS.1490

13. Xylulokinase, EC 2.7.1.17
   ATP + D-xylulose => ADP + H+ + D-xylulose 5-phosphate(2-)  (cytosol)
   Genes: ERR1022406.contigs.RAST.CDS.2928

Genes: ERR1022406.contigs.RAST.CDS.1964, ERR1022406.contigs.RAST.CDS.4354, ERR1022406.contigs.RAST.CDS.2703, ERR1022406.contigs.RAST.CDS.2927, ERR1022406.contigs.RAST.CDS.180, ERR1022406.contigs.RAST.CDS.3969, ERR1022406.contigs.RAST.CDS.3968, ERR1022406.contigs.RAST.CDS.3966, ERR1022406.contigs.RAST.CDS.3411, ERR1022406.contigs.RAST.CDS.3243, ERR1022406.contigs.RAST.CDS.3286, ERR1022406.contigs.RAST.CDS.1536, ERR1022406.contigs.RAST.CDS.1537, ERR1022406.contigs.RAST.CDS.1490, ERR1022406.contigs.RAST.CDS.2928